# Lysine biosynthesis - Pseudomonas phenolilytica
KEGG pathway pphn00300
Organism: Pseudomonas phenolilytica (Prokaryotes > Bacteria > other Gammaproteobacteria > Pseudomonas)
Derived from the reference map by orthology, which does not show that the pathway is active here.
Class: Metabolism > Amino acid metabolism

Lysine biosynthesis, succinyl-DAP pathway, aspartate => lysine (module M00016, complete in this genome):
1) L-Aspartate => 4-Phospho-L-aspartate. ATP + L-Aspartate <=> ADP + 4-Phospho-L-aspartate (R00480, EC 2.7.2.4). Catalysed by aspartate kinase: HU825_00150, HU825_06080.
2) 4-Phospho-L-aspartate => L-Aspartate 4-semialdehyde. L-Aspartate 4-semialdehyde + Orthophosphate + NADP+ <=> 4-Phospho-L-aspartate + NADPH + H+ (R02291, EC 1.2.1.11). Catalysed by aspartate-semialdehyde dehydrogenase: asd (HU825_13335).
3) L-Aspartate 4-semialdehyde => (2S,4S)-4-Hydroxy-2,3,4,5-tetrahydrodipicolinate. L-Aspartate 4-semialdehyde + Pyruvate <=> (2S,4S)-4-Hydroxy-2,3,4,5-tetrahydrodipicolinate + H2O (R10147, EC 4.3.3.7). Catalysed by 4-hydroxy-tetrahydrodipicolinate synthase: HU825_00525.
4) (2S,4S)-4-Hydroxy-2,3,4,5-tetrahydrodipicolinate => 2,3,4,5-Tetrahydrodipicolinate. 2,3,4,5-Tetrahydrodipicolinate + NAD+ + H2O <=> (2S,4S)-4-Hydroxy-2,3,4,5-tetrahydrodipicolinate + NADH + H+ (R04198, EC 1.17.1.8). Catalysed by 4-hydroxy-tetrahydrodipicolinate reductase: dapB (HU825_01685). Alternatively: 2,3,4,5-Tetrahydrodipicolinate + NADP+ + H2O <=> (2S,4S)-4-Hydroxy-2,3,4,5-tetrahydrodipicolinate + NADPH + H+ (R04199, EC 1.17.1.8). Catalysed by 4-hydroxy-tetrahydrodipicolinate reductase: dapB.
5) 2,3,4,5-Tetrahydrodipicolinate => N-Succinyl-2-L-amino-6-oxoheptanedioate. Succinyl-CoA + 2,3,4,5-Tetrahydrodipicolinate + H2O <=> CoA + N-Succinyl-2-L-amino-6-oxoheptanedioate (R04365, EC 2.3.1.117). Catalysed by 2,3,4,5-tetrahydropyridine-2,6-dicarboxylate N-succinyltransferase: dapD (HU825_10820).
6) N-Succinyl-2-L-amino-6-oxoheptanedioate <=> N-Succinyl-LL-2,6-diaminoheptanedioate. N-Succinyl-LL-2,6-diaminoheptanedioate + 2-Oxoglutarate <=> N-Succinyl-2-L-amino-6-oxoheptanedioate + L-Glutamate (R04475, EC 2.6.1.17). Catalysed by N-succinyldiaminopimelate aminotransferase: dapC (HU825_10845).
7) N-Succinyl-LL-2,6-diaminoheptanedioate => LL-2,6-Diaminoheptanedioate. N-Succinyl-LL-2,6-diaminoheptanedioate + H2O <=> Succinate + LL-2,6-Diaminoheptanedioate (R02734, EC 3.5.1.18). Catalysed by succinyl-diaminopimelate desuccinylase: dapE (HU825_11845).
8) LL-2,6-Diaminoheptanedioate <=> meso-2,6-Diaminoheptanedioate (R02735, EC 5.1.1.7). Catalysed by diaminopimelate epimerase: dapF (HU825_07135).
9) meso-2,6-Diaminoheptanedioate => L-Lysine. meso-2,6-Diaminoheptanedioate <=> L-Lysine + CO2 (R00451, EC 4.1.1.20). Catalysed by diaminopimelate decarboxylase: lysA (HU825_07140).

Further reactions:
2-Oxoadipate <=> L-2-Aminoadipate. L-2-Aminoadipate + 2-Oxoglutarate <=> 2-Oxoadipate + L-Glutamate (R01939, EC 2.6.1.39). Catalysed by 2-aminoadipate transaminase: HU825_13940.
meso-2,6-Diaminoheptanedioate => UDP-N-acetylmuramoyl-L-alanyl-gamma-D-glutamyl-meso-2,6-diaminopimelate. ATP + UDP-N-acetylmuramoyl-L-alanyl-D-glutamate + meso-2,6-Diaminoheptanedioate <=> ADP + Orthophosphate + UDP-N-acetylmuramoyl-L-alanyl-gamma-D-glutamyl-meso-2,6-diaminopimelate (R02788, EC 6.3.2.13). Catalysed by UDP-N-acetylmuramoyl-L-alanyl-D-glutamate--2,6-diaminopimelate ligase: HU825_09420.
UDP-N-acetylmuramoyl-L-alanyl-gamma-D-glutamyl-meso-2,6-diaminopimelate => UDP-N-acetylmuramoyl-L-alanyl-D-glutamyl-6-carboxy-L-lysyl-D-alanyl-D-alanine. ATP + UDP-N-acetylmuramoyl-L-alanyl-gamma-D-glutamyl-meso-2,6-diaminopimelate + D-Alanyl-D-alanine <=> ADP + Orthophosphate + UDP-N-acetylmuramoyl-L-alanyl-D-glutamyl-6-carboxy-L-lysyl-D-alanyl-D-alanine (R04617, EC 6.3.2.10). Catalysed by UDP-N-acetylmuramoyl-tripeptide--D-alanyl-D-alanine ligase: HU825_09425.
L-Homoserine <=> L-Aspartate 4-semialdehyde. L-Homoserine + NAD+ <=> L-Aspartate 4-semialdehyde + NADH + H+ (R01773, EC 1.1.1.3). Catalysed by homoserine dehydrogenase: HU825_09980.
L-Homoserine <=> L-Aspartate 4-semialdehyde. L-Homoserine + NADP+ <=> L-Aspartate 4-semialdehyde + NADPH + H+ (R01775, EC 1.1.1.3). Catalysed by homoserine dehydrogenase: HU825_09980.

Modules complete in this genome:
Lysine biosynthesis, succinyl-DAP pathway, aspartate => lysine (M00016)
